Organism: Paracoccidioides lutzii. Proteins placed by automatic annotation (unreviewed entries).

Member: UDP-glucose--hexose-1-phosphate uridylyltransferase (EC 2.7.7.12). Genes: PAAG_03697 (C1GYV3)
  alpha-D-galactose 1-phosphate + UDP-alpha-D-glucose = alpha-D-glucose 1-phosphate + UDP-alpha-D-galactose [RHEA:13989]
Member: UDP-glucose 4-epimerase (EC 5.1.3.2). Genes: PAAG_02280 (C1GVK3)
  UDP-alpha-D-glucose = UDP-alpha-D-galactose [RHEA:22168]

Pathway: galactose metabolism (carbohydrate metabolism) in Paracoccidioides lutzii.
